RNA processing > pre-mRNA splicing > spliceosome-associated non-snRNP MOS4-associated complex (MAC) > associated components > component SKIP/MAC6
Sorghum bicolor, MapMan bin assignment (PLAZA 5.0)

Identifier: 16.2.5.2.2
Parent bin: RNA processing > pre-mRNA splicing > spliceosome-associated non-snRNP MOS4-associated complex (MAC) > associated components

Genes assigned to this bin (2):
- LOC8075185 (SNW/SKI-interacting protein)
- LOC8080041 (SNW/SKI-interacting protein)
